Organism: Tepidimonas aquatica. Proteins placed by automatic annotation (unreviewed entries).

Member: anhydro-N-acetylmuramic acid kinase (EC 2.7.1.170). Genes: anmK (Taqua_02027, A0A554WG12)
  1,6-anhydro-N-acetyl-beta-muramate + ATP + H2O = N-acetyl-D-muramate 6-phosphate + ADP + H(+) [RHEA:24952]
Member: UDP-N-acetylmuramate L-alanyl-gamma-D-glutamyl-meso-2,6-diaminoheptanedioate ligase (EC 6.3.2.45). Genes: mpl (Taqua_01825, A0A554WHM1)
  UDP-N-acetyl-alpha-D-muramate + L-alanyl-gamma-D-glutamyl-meso-2,6-diaminopimelate + ATP = UDP-N-acetyl-alpha-D-muramoyl-L-alanyl-gamma-D-glutamyl-meso-2,6-diaminopimelate + ADP + phosphate + H(+) [RHEA:29563]
Other members. Genes: nagZ (Taqua_01562, A0A554WLI6)

Pathway: peptidoglycan recycling (cell wall biogenesis) in Tepidimonas aquatica.
